# Tyrosine metabolism - Caloranaerobacter azorensis
KEGG pathway cazo00350
Organism: Caloranaerobacter azorensis (Prokaryotes > Bacteria > other Bacillota > Caloranaerobacter)
Projected from a reference pathway through KEGG orthologs, so not all of it need apply to this organism.
Class: Metabolism > Amino acid metabolism

Reactions
* L-Tyrosine <=> 3-(4-Hydroxyphenyl)pyruvate. L-Tyrosine + 2-Oxoglutarate <=> 3-(4-Hydroxyphenyl)pyruvate + L-Glutamate (R00734, EC 2.6.1.1, 2.6.1.9). Catalysed by aspartate aminotransferase: G3A45_01290, G3A45_01675, G3A45_09330; histidinol-phosphate aminotransferase: G3A45_07710.
* 3,4-Dihydroxyphenylethyleneglycol <=> 3,4-Dihydroxymandelaldehyde. 3,4-Dihydroxyphenylethyleneglycol + NAD+ <=> 3,4-Dihydroxymandelaldehyde + NADH + H+ (R04880, EC 1.1.1.1). Catalysed by acetaldehyde dehydrogenase / alcohol dehydrogenase: adhE (G3A45_08610); alcohol dehydrogenase: yiaY (G3A45_08695).
